Ectoine biosynthesis in Gimesia alba

Class: Amine and polyamine biosynthesis. Proteins placed by automatic annotation (unreviewed entries).

Sub-pathway: L-ectoine from L-aspartate 4-semialdehyde
Step 1 of 3: diaminobutyrate--2-oxoglutarate transaminase (EC 2.6.1.76). Genes: ectB (Pan241w_45840, A0A517RKR4)
  L-2,4-diaminobutanoate + 2-oxoglutarate = L-aspartate 4-semialdehyde + L-glutamate [RHEA:11160]
Step 2 of 3: diaminobutyrate acetyltransferase (EC 2.3.1.178). Genes: ectA (Pan241w_45830, A0A517RKR9)
  L-2,4-diaminobutanoate + acetyl-CoA = (2S)-4-acetamido-2-aminobutanoate + CoA + H(+) [RHEA:16901]
Step 3 of 3: ectoine synthase (EC 4.2.1.108). Genes: ectC (Pan241w_45850, A0A517RKR2)
  (2S)-4-acetamido-2-aminobutanoate = L-ectoine + H2O [RHEA:17281]
